Lipoprotein biosynthesis (diacylglyceryl transfer) in Sphingomonas mucosissima

Class: Protein modification. Proteins placed by automatic annotation (unreviewed entries).

Member: phosphatidylglycerol--prolipoprotein diacylglyceryl transferase (EC 2.5.1.145). Genes: lgt (SPMU_27180, A0A245ZHH4)
  L-cysteinyl-[prolipoprotein] + a 1,2-diacyl-sn-glycero-3-phospho-(1'-sn-glycerol) = an S-1,2-diacyl-sn-glyceryl-L-cysteinyl-[prolipoprotein] + sn-glycerol 1-phosphate + H(+) [RHEA:56712]
